Glycerolipid metabolism in Cisticola juncidis

Class: Lipid metabolism. Proteins placed by automatic annotation (unreviewed entries).

Member: diacylglycerol kinase (ATP) (EC 2.7.1.107). Genes: Dgkd_1 (CISJUN_R00579, A0A7L1R515)
  a 1,2-diacyl-sn-glycerol + ATP = a 1,2-diacyl-sn-glycero-3-phosphate + ADP + H(+) [RHEA:10272]
  1,2-di-(9Z-octadecenoyl)-sn-glycerol + ATP = 1,2-di-(9Z-octadecenoyl)-sn-glycero-3-phosphate + ADP + H(+) [RHEA:40327]
Member: diacylglycerol kinase (ATP) (EC 2.7.1.107). Genes: Dgkb_0 (CISJUN_R09593, A0A7L1QP26)
  a 1,2-diacyl-sn-glycerol + ATP = a 1,2-diacyl-sn-glycero-3-phosphate + ADP + H(+) [RHEA:10272]
  1,2-di-(9Z-octadecenoyl)-sn-glycerol + ATP = 1,2-di-(9Z-octadecenoyl)-sn-glycero-3-phosphate + ADP + H(+) [RHEA:40327]
  1-octadecanoyl-2-(5Z,8Z,11Z,14Z-eicosatetraenoyl)-sn-glycerol + ATP = 1-octadecanoyl-2-(5Z,8Z,11Z,14Z-eicosatetraenoyl)-sn-glycero-3-phosphate + ADP + H(+) [RHEA:40323]
  1,2-didecanoyl-sn-glycerol + ATP = 1,2-didecanoyl-sn-glycero-3-phosphate + ADP + H(+) [RHEA:43428]
Member: diacylglycerol kinase (ATP) (EC 2.7.1.107). Genes: Dgkd_0 (CISJUN_R04613, A0A7L1QWQ9), Dgkh (CISJUN_R12840, A0A7L1QXG0)
  1,2-di-(9Z-octadecenoyl)-sn-glycerol + ATP = 1,2-di-(9Z-octadecenoyl)-sn-glycero-3-phosphate + ADP + H(+) [RHEA:40327]
  a 1,2-diacyl-sn-glycerol + ATP = a 1,2-diacyl-sn-glycero-3-phosphate + ADP + H(+) [RHEA:10272]
Member: diacylglycerol kinase (ATP) (EC 2.7.1.107); acylglycerol kinase (EC 2.7.1.94); ceramide kinase (EC 2.7.1.138). Genes: Agk (CISJUN_R01715, A0A7L1Q888)
  1,2-di-(9Z-octadecenoyl)-sn-glycerol + ATP = 1,2-di-(9Z-octadecenoyl)-sn-glycero-3-phosphate + ADP + H(+) [RHEA:40327]
  a 1,2-diacyl-sn-glycerol + ATP = a 1,2-diacyl-sn-glycero-3-phosphate + ADP + H(+) [RHEA:10272]
  a monoacylglycerol + ATP = a monoacyl-sn-glycero-3-phosphate + ADP + H(+) [RHEA:19293]
  a 1-acyl-sn-glycerol + ATP = a 1-acyl-sn-glycero-3-phosphate + ADP + H(+) [RHEA:33747]
  1-(5Z,8Z,11Z,14Z-eicosatetraenoyl)-sn-glycerol + ATP = 1-(5Z,8Z,11Z,14Z-eicosatetraenoyl)-sn-glycero-3-phosphate + ADP + H(+) [RHEA:43328]
  1-(9Z-octadecenoyl)-sn-glycerol + ATP = 1-(9Z-octadecenoyl)-sn-glycero-3-phosphate + ADP + H(+) [RHEA:41079]
  1-hexadecanoyl-sn-glycerol + ATP = 1-hexadecanoyl-sn-glycero-3-phosphate + ADP + H(+) [RHEA:43308]
  N-(hexanoyl)sphing-4-enine + ATP = N-hexanoylsphing-4-enine 1-phosphate + ADP + H(+) [RHEA:43312]
  2-(5Z,8Z,11Z,14Z-eicosatetraenoyl)-glycerol + ATP = 2-(5Z,8Z,11Z,14Z-eicosatetraenoyl)-sn-glycero-3-phosphate + ADP + H(+) [RHEA:43316]
  an N-acylsphing-4-enine + ATP = an N-acylsphing-4-enine 1-phosphate + ADP + H(+) [RHEA:17929]
  a 2-acylglycerol + ATP = a 2-acyl-sn-glycerol 3-phosphate + ADP + H(+) [RHEA:39847]
Member: diacylglycerol kinase (ATP) (EC 2.7.1.107). Genes: Dgki (CISJUN_R01714, A0A7L1Q5N2)
  1,2-di-(9Z-octadecenoyl)-sn-glycerol + ATP = 1,2-di-(9Z-octadecenoyl)-sn-glycero-3-phosphate + ADP + H(+) [RHEA:40327]
  a 1,2-diacyl-sn-glycerol + ATP = a 1,2-diacyl-sn-glycero-3-phosphate + ADP + H(+) [RHEA:10272]
  1-octadecanoyl-2-(5Z,8Z,11Z,14Z-eicosatetraenoyl)-sn-glycerol + ATP = 1-octadecanoyl-2-(5Z,8Z,11Z,14Z-eicosatetraenoyl)-sn-glycero-3-phosphate + ADP + H(+) [RHEA:40323]
Member: diacylglycerol kinase (ATP) (EC 2.7.1.107). Genes: Dgkb_1 (CISJUN_R14187, A0A7L1QVV1)
  1,2-di-(9Z-octadecenoyl)-sn-glycerol + ATP = 1,2-di-(9Z-octadecenoyl)-sn-glycero-3-phosphate + ADP + H(+) [RHEA:40327]
  a 1,2-diacyl-sn-glycerol + ATP = a 1,2-diacyl-sn-glycero-3-phosphate + ADP + H(+) [RHEA:10272]
  1-octadecanoyl-2-(5Z,8Z,11Z,14Z-eicosatetraenoyl)-sn-glycerol + ATP = 1-octadecanoyl-2-(5Z,8Z,11Z,14Z-eicosatetraenoyl)-sn-glycero-3-phosphate + ADP + H(+) [RHEA:40323]
  1,2-didecanoyl-sn-glycerol + ATP = 1,2-didecanoyl-sn-glycero-3-phosphate + ADP + H(+) [RHEA:43428]
Member: diacylglycerol kinase (ATP) (EC 2.7.1.107); alkylglycerol kinase (EC 2.7.1.93). Genes: Dgkz (CISJUN_R07603, A0A7L1R3T4)
  1,2-di-(9Z-octadecenoyl)-sn-glycerol + ATP = 1,2-di-(9Z-octadecenoyl)-sn-glycero-3-phosphate + ADP + H(+) [RHEA:40327]
  a 1,2-diacyl-sn-glycerol + ATP = a 1,2-diacyl-sn-glycero-3-phosphate + ADP + H(+) [RHEA:10272]
  1-octadecanoyl-2-(5Z,8Z,11Z,14Z-eicosatetraenoyl)-sn-glycerol + ATP = 1-octadecanoyl-2-(5Z,8Z,11Z,14Z-eicosatetraenoyl)-sn-glycero-3-phosphate + ADP + H(+) [RHEA:40323]
  1,2-didecanoyl-sn-glycerol + ATP = 1,2-didecanoyl-sn-glycero-3-phosphate + ADP + H(+) [RHEA:43428]
  1-O-hexadecyl-2-acetyl-sn-glycerol + ATP = 1-O-hexadecyl-2-acetyl-sn-glycero-3-phosphate + ADP + H(+) [RHEA:41676]
  1-O-hexadecyl-sn-glycerol + ATP = 1-O-hexadecyl-sn-glycero-3-phosphate + ADP + H(+) [RHEA:41672]
  1-O-alkyl-2-acyl-sn-glycerol + ATP = 1-O-alkyl-2-acyl-sn-glycero-3-phosphate + ADP + H(+) [RHEA:44072]
  a 1-O-alkyl-sn-glycerol + ATP = a 1-O-alkyl-sn-glycero-3-phosphate + ADP + H(+) [RHEA:16937]
  1-O-hexadecyl-2-(5Z,8Z,11Z,14Z-eicosatetraenoyl)-sn-glycerol + ATP = 1-O-hexadecyl-2-(5Z,8Z,11Z,14Z-eicosatetraenoyl)-sn-glycero-3-phosphate + ADP + H(+) [RHEA:40403]
  1-hexadecanoyl-2-(9Z-octadecenoyl)-sn-glycerol + ATP = 1-hexadecanoyl-2-(9Z-octadecenoyl)-sn-glycero-3-phosphate + ADP + H(+) [RHEA:43416]
  1-O-hexadecyl-2-(9Z-octadecenoyl)-sn-glycerol + ATP = 1-O-hexadecyl-2-(9Z-octadecenoyl)-sn-glycero-3-phosphate + ADP + H(+) [RHEA:40407]
  1-eicosanoyl-2-(5Z,8Z,11Z,14Z)-eicosatetraenoyl-sn-glycerol + ATP = 1-eicosanoyl-2-(5Z,8Z,11Z,14Z)-eicosatetraenoyl-sn-glycero-3-phosphate + ADP + H(+) [RHEA:40331]
  1-hexadecanoyl-2-(5Z,8Z,11Z,14Z-eicosatetraenoyl)-sn-glycerol + ATP = 1-hexadecanoyl-2-(5Z,8Z,11Z,14Z-eicosatetraenoyl)-sn-glycero-3-phosphate + ADP + H(+) [RHEA:40335]
  1,2-di-(5Z,8Z,11Z,14Z)-eicosatetraenoyl-sn-glycerol + ATP = 1,2-di-(5Z,8Z,11Z,14Z)-eicosatetraenoyl-sn-glycero-3-phosphate + ADP + H(+) [RHEA:40351]
  1-(9Z-octadecenoyl)-2-hexadecanoyl-sn-glycerol + ATP = 1-(9Z)-octadecenoyl-2-hexadecanoyl-sn-glycero-3-phosphate + ADP + H(+) [RHEA:43420]
  1-octadecanoyl-2-(9Z-octadecenoyl)-sn-glycerol + ATP = 1-octadecanoyl-2-(9Z-octadecenoyl)-sn-glycero-3-phosphate + ADP + H(+) [RHEA:43424]
  1,2-ditetradecanoyl-sn-glycerol + ATP = 1,2-ditetradecanoyl-sn-glycero-3-phosphate + ADP + H(+) [RHEA:43444]
  1-octadecanoyl-2-(4Z,7Z,10Z,13Z,16Z,19Z-docosahexaenoyl)-sn-glycerol + ATP = 1-octadecanoyl-2-(4Z,7Z,10Z,13Z,16Z,19Z-docosahexaenoyl)-sn-glycero-3-phosphate + ADP + H(+) [RHEA:40359]
Member: diacylglycerol kinase (ATP) (EC 2.7.1.107); alkylglycerol kinase (EC 2.7.1.93). Genes: Dgkq (CISJUN_R01364, A0A7L1R3R9)
  1,2-di-(9Z-octadecenoyl)-sn-glycerol + ATP = 1,2-di-(9Z-octadecenoyl)-sn-glycero-3-phosphate + ADP + H(+) [RHEA:40327]
  a 1,2-diacyl-sn-glycerol + ATP = a 1,2-diacyl-sn-glycero-3-phosphate + ADP + H(+) [RHEA:10272]
  1-octadecanoyl-2-(5Z,8Z,11Z,14Z-eicosatetraenoyl)-sn-glycerol + ATP = 1-octadecanoyl-2-(5Z,8Z,11Z,14Z-eicosatetraenoyl)-sn-glycero-3-phosphate + ADP + H(+) [RHEA:40323]
  1-O-alkyl-2-acyl-sn-glycerol + ATP = 1-O-alkyl-2-acyl-sn-glycero-3-phosphate + ADP + H(+) [RHEA:44072]
  1-O-hexadecyl-2-acetyl-sn-glycerol + ATP = 1-O-hexadecyl-2-acetyl-sn-glycero-3-phosphate + ADP + H(+) [RHEA:41676]
  1-O-hexadecyl-sn-glycerol + ATP = 1-O-hexadecyl-sn-glycero-3-phosphate + ADP + H(+) [RHEA:41672]
  a 1-O-alkyl-sn-glycerol + ATP = a 1-O-alkyl-sn-glycero-3-phosphate + ADP + H(+) [RHEA:16937]
Member: diacylglycerol kinase (ATP) (EC 2.7.1.107). Genes: Dgke (CISJUN_R09619, A0A7L1QKT2)
  1,2-di-(9Z-octadecenoyl)-sn-glycerol + ATP = 1,2-di-(9Z-octadecenoyl)-sn-glycero-3-phosphate + ADP + H(+) [RHEA:40327]
  a 1,2-diacyl-sn-glycerol + ATP = a 1,2-diacyl-sn-glycero-3-phosphate + ADP + H(+) [RHEA:10272]
  1-octadecanoyl-2-(9Z,12Z)-octadecadienoyl-sn-glycerol + ATP = 1-octadecanoyl-2-(9Z,12Z-octadecadienoyl)-sn-glycero-3-phosphate + ADP + H(+) [RHEA:40339]
  1-eicosanoyl-2-(5Z,8Z,11Z,14Z)-eicosatetraenoyl-sn-glycerol + ATP = 1-eicosanoyl-2-(5Z,8Z,11Z,14Z)-eicosatetraenoyl-sn-glycero-3-phosphate + ADP + H(+) [RHEA:40331]
  1,2-di-(5Z,8Z,11Z,14Z)-eicosatetraenoyl-sn-glycerol + ATP = 1,2-di-(5Z,8Z,11Z,14Z)-eicosatetraenoyl-sn-glycero-3-phosphate + ADP + H(+) [RHEA:40351]
  1-hexadecanoyl-2-(5Z,8Z,11Z,14Z-eicosatetraenoyl)-sn-glycerol + ATP = 1-hexadecanoyl-2-(5Z,8Z,11Z,14Z-eicosatetraenoyl)-sn-glycero-3-phosphate + ADP + H(+) [RHEA:40335]
  1,2-di-(9Z,12Z-octadecadienoyl)-sn-glycerol + ATP = 1,2-di-(9Z,12Z-octadecadienoyl)-sn-glycero-3-phosphate + ADP + H(+) [RHEA:40355]
